7,8-dihydroneopterin triphosphate biosynthesis in Plesiomonas shigelloides 302-73

Class: Cofactor biosynthesis. Proteins placed by automatic annotation (unreviewed entries).

Sub-pathway: 7,8-dihydroneopterin triphosphate from GTP
Step 1 of 1: GTP cyclohydrolase I (EC 3.5.4.16). Genes: folE (PLESHI_00535, R8AVT9)
  GTP + H2O = 7,8-dihydroneopterin 3'-triphosphate + formate + H(+) [RHEA:17473]
